Thiamine biosynthesis in Bordetella petrii DSM 12804

Genome GCF_000067205.1 (Betaproteobacteria); 6 of 11 orthologous groups present.

- ThiC, 4-amino-2-methyl-5-hydroxymethylpyrimidine (HMP) synthase ThiC (COG0422; EC 4.1.99.17): BPET_RS23710 (WP_012251509.1, 637 aa)
- ThiD, Hydroxymethylpyrimidine/phosphomethylpyrimidine kinase (COG0351; EC 2.7.1.49;EC 2.7.4.7): BPET_RS02450 (WP_012247513.1, 281 aa), BPET_RS02805 (WP_041863437.1, 260 aa)
- ThiS, Sulfur carrier protein ThiS (COG2104): BPET_RS21940 (WP_041863157.1, 66 aa)
- ThiE, Thiamine monophosphate synthase (COG0352; EC 2.5.1.3): BPET_RS02705 (WP_012247562.1, 320 aa), BPET_RS02800 (WP_012247581.1, 227 aa)
- ThiG, Thiazole synthase ThiGH, ThiG subunit (COG2022; EC 2.8.1.10): BPET_RS02455 (WP_012247514.1, 269 aa)
- ThiL, Thiamine monophosphate kinase (COG0611; EC 2.7.4.16): BPET_RS20070 (WP_012250845.1, 321 aa)
Not found in this genome: ThiI (COG0301), ThiH (COG1060), ThiM (COG2145), ThiN (COG1564), ThiR (COG1992)
